# Amino acid metabolism > degradation > proline > delta-1-pyrroline-5-carboxylate dehydrogenase

Organism: Phyllostachys edulis
Source: MapMan bin assignment (PLAZA 5.0)

Genes assigned to this bin (2):
- PH02Gene12896
- PH02Gene21464

Identifier: 4.2.3.2
Parent bin: Amino acid metabolism > degradation > proline
